EMBL GEMs Pseudooctadecabacter jejudonensis CECT 8397: Amino acids and related molecules
Organism: Pseudooctadecabacter jejudonensis CECT 8397
9 reactions and 6 genes.
The model file names no subsystems; reactions are grouped by the subsystem or pathway that their identifiers have in BiGG, VMH, KEGG or MetaCyc, so a group may be only a fragment of its pathway.

- L-Arginine + H2O => Urea + L Ornithine in the cytosol. Arginase (EC 3.5.3.1), encoded by WP_085862909.1.
- Carbamoyl phosphate + L Ornithine <=> L-Citrulline + H+ + Phosphate in the cytosol. Ornithine carbamoyltransferase (EC 2.1.3.3), encoded by WP_085864605.1.
- (R)-2,3-Dihydroxy-3-methylpentanoate => H2O + R 2 Oxo 3 methylpentanoate in the cytosol. Dihydroxy acid dehydratase  2 3 dihydroxy 3 methylpentanoate, encoded by WP_085862512.1.
- H2O + L-Isoleucine + NAD+ <=> H+ + NADH + Ammonium + R 2 Oxo 3 methylpentanoate in the cytosol. Isoleucine dehydrogenase (EC 1.4.1.20, 1.4.1.9), no gene assigned.
- L-Glutamate + 3-(Imidazol-4-yl)-2-oxopropyl phosphate => 2-Oxoglutarate + H+ + L-Histidinol phosphate in the cytosol. Histidinol phosphate transaminase (EC 2.6.1.9), encoded by WP_085865059.1.
- Reduced thioredoxin + L methionine R oxide => H2O + L-Methionine + Oxidized thioredoxin in the cytosol. L methionine R oxide reductase  trdrd, encoded by WP_085863949.1.
- Hydrogen peroxide + L-Methionine => H2O + L methionine R oxide in the cytosol. L methionine R oxide  H2O2, encoded by WP_085863949.1.
- Hydrogen peroxide + L-Methionine => H2O + L Methionine S oxide in the cytosol. L methionine S oxide reductase  H2O2, encoded by WP_085864293.1.
- Reduced thioredoxin + L Methionine S oxide => H2O + L-Methionine + Oxidized thioredoxin in the cytosol. L methionine S oxide reductase  trdrd (EC 1.8.4.13, 1.8.4.14), encoded by WP_085864293.1.

Genes: WP_085862909.1, WP_085862512.1, WP_085865059.1, WP_085863949.1, WP_085864293.1, WP_085864605.1